Lysine biosynthesis I

Organism: Coffea canephora
Source: Plant Reactome R-CCN-1119273; GO: obsolete L-lysine biosynthetic process via diaminopimelate and N-succinyl-2-amino-6-ketopimelate (GO:0033359)

Inferred computationally, by protein orthology, from the curated rice pathway; names of forms and residue numbers follow that pathway's proteins.

Part of: Amino acid biosynthesis

Steps, following the curated links (steps without a link are placed after those that make their inputs):

Step 1: aspartate kinase
Inputs: L-Asp + ATP
Outputs: L-aspartyl-4-phosphate + ADP
Takes place in: cytosol
Enzyme or catalyst: aspartate kinase, aspartate kinase activity (EC 2.7.2.4)
Where:
  L-Asp = L-aspartate(1-)
  L-aspartyl-4-phosphate = 4-phospho-L-aspartic acid
  aspartate kinase = any of GSCOC_T00019213001, GSCOC_T00034364001
Next: step 2

Step 2: aspartate-semialdehyde dehydrogenase
Inputs: L-aspartyl-4-phosphate + NADPH + H+
Outputs: L-aspartate-semialdehyde + NADP+ + Pi
Takes place in: cytosol
Enzyme or catalyst: GSCOC_T00018557001, aspartate-semialdehyde dehydrogenase (NADP+) activity (EC 1.2.1.11)
Where:
  L-aspartate-semialdehyde = L-aspartic 4-semialdehyde
Next: step 3
Leads on, in another pathway, to: homoserine dehydrogenase (in Homoserine biosynthesis)

Step 3: dihydrodipicolinate synthase
Inputs: L-aspartate-semialdehyde + PYR
Outputs: L-2,3-dihydrodipicolinate + 2 H2O
Takes place in: cytosol
Enzyme or catalyst: GSCOC_T00005159001, 4-hydroxy-tetrahydrodipicolinate synthase activity (EC 4.3.3.7)
Where:
  PYR = pyruvate
  L-2,3-dihydrodipicolinate = (S)-2,3-dihydrodipicolinic acid
Next: step 4
Leads on, in another pathway, to: dihydrodipicolinate reductase plastidic (in Lysine biosynthesis VI)

Step 4: dihydrodipicolinate reductase
Inputs: L-2,3-dihydrodipicolinate + NAD(P)H + H+
Outputs: tetrahydrodipicolinate + NAD(P)+
Takes place in: cytosol
Enzyme or catalyst: dihydrodipicolinate reductase, 4-hydroxy-tetrahydrodipicolinate reductase activity (EC 1.17.1.8)
Where:
  NAD(P)H = any of NADH, NADPH
  tetrahydrodipicolinate = (S)-2,3,4,5-tetrahydrodipicolinate(2-)
  NAD(P)+ = any of NAD+, NADP+
  dihydrodipicolinate reductase = any of GSCOC_T00010005001, GSCOC_T00018557001, GSCOC_T00042050001, Homologues of uncharacterized protein ycf39 (LOC_OS08G44000.1), Homologues of glyceraldehyde-3-phosphate dehydrogenase (LOC_OS04G40950.1), GSCOC_T00038554001, Homologues of glyceraldehyde-3-phosphate dehydrogenase (LOC_OS08G03290.1)
  Homologues of uncharacterized protein ycf39 (LOC_OS08G44000.1) = any of GSCOC_T00041025001, GSCOC_T00041026001
  Homologues of glyceraldehyde-3-phosphate dehydrogenase (LOC_OS04G40950.1) = any of GSCOC_T00019117001, GSCOC_T00038191001
  Homologues of glyceraldehyde-3-phosphate dehydrogenase (LOC_OS08G03290.1) = any of GSCOC_T00019117001, GSCOC_T00038191001
Leads on, in another pathway, to: diaminopimelate aminotransferase plastidic (in Lysine biosynthesis VI)

Step 5: diaminopimelate decarboxylase
Inputs: meso-diaminopimelate
Outputs: CO2 + L-Lys
Takes place in: cytosol
Enzyme or catalyst: GSCOC_T00014240001, diaminopimelate decarboxylase activity (EC 4.1.1.20)
Where:
  meso-diaminopimelate = meso-2,6-diaminopimelic acid
  L-Lys = L-lysinium(1+)

Participating genes (12): GSCOC_T00005159001, GSCOC_T00010005001, GSCOC_T00014240001, GSCOC_T00018557001, GSCOC_T00019117001, GSCOC_T00019213001, GSCOC_T00034364001, GSCOC_T00038191001, GSCOC_T00038554001, GSCOC_T00041025001, GSCOC_T00041026001, GSCOC_T00042050001